# Photosynthesis > photophosphorylation > photosystem II > PS-II complex > component PsbZ

Organism: Sorghum bicolor
Source: MapMan bin assignment (PLAZA 5.0)

Genes assigned to this bin (1):
- psbZ (photosystem II protein Z)

Identifier: 1.1.1.2.14
Parent bin: Photosynthesis > photophosphorylation > photosystem II > PS-II complex
